Acinetobacter pittii MCR53
==========================

Carbohydrate-active enzymes of this genome, by CAZy family (locus or protein name [GenBank protein]).
Taxonomy ID: 48296
Lineage: cellular organisms; Bacteria; Pseudomonadati; Pseudomonadota; Gammaproteobacteria; Moraxellales; Moraxellaceae; Acinetobacter; Acinetobacter calcoaceticus/baumannii complex
Glycoside Hydrolases (GH) in 16 proteins; GlycosylTransferases (GT) in 23 proteins; Carbohydrate Esterases (CE) in 3 proteins; Carbohydrate-Binding Modules (CBM) in 4 proteins

GH3
  SOI71_15960 (NagZ) [WPP76797.1]
GH23
  SOI71_17495 [WPP77084.1]
  SOI71_04230 [WPP78049.1]
  SOI71_02495 (SlT) [WPP77738.1]
  SOI71_05520 [WPP78294.1]
  SOI71_04245 (YfhD) [WPP78052.1]
GH23+CBM50+CBM50+CBM50+CBM50+CBM50+CBM50+CBM50+CBM50
  SOI71_12880 (MltD) [WPP76235.1]
GH24
  SOI71_05560 [WPP78302.1]
  SOI71_07210 [WPP78613.1]
GH25
  SOI71_17435 (YegX) [WPP77073.1]
GH103
  SOI71_18475 [WPP77256.1]
  SOI71_05950 (MltB) [WPP78375.1]
GH108
  SOI71_12105 [WPP76089.1]
GHnc
  SOI71_04740 (MltG) [WPP78146.1]
  SOI71_05945 [WPP78374.1]
GT2
  SOI71_13495 (PgaC) [WPP76352.1]
  SOI71_12000 [WPP76069.1]
  SOI71_15860 [WPP76778.1]
  SOI71_04955 (IcaA) [WPP78186.1]
  SOI71_06760 (PgaC) [WPP78524.1]
  SOI71_02915 (LpsC) [WPP77808.1]
GT4
  SOI71_18180 (fragment) [WPP77206.1]
  SOI71_18145 [WPP77199.1]
  SOI71_18185 [WPP77207.1]
  SOI71_16275 (LpsB) [WPP76859.1]
  SOI71_02930 [WPP77811.1]
  SOI71_02920 [WPP77809.1]
  SOI71_15950 [WPP79128.1]
GT19
  SOI71_09560 (LpxB) [WPP75610.1]
GT20
  SOI71_14335 (OtsA) [WPP76503.1]
GT25
  SOI71_02935 [WPP77812.1]
GT28
  SOI71_00740 (MurG) [WPP77414.1]
GT30
  SOI71_00855 (KdtA) [WPP77436.1]
GT51
  SOI71_13250 (MtgA) [WPP76306.1]
  SOI71_01605 (PonA) [WPP77575.1]
  SOI71_06125 (MrcB) [WPP78407.1]
GT119
  SOI71_17205 (FtsW) [WPP77028.1]
  SOI71_05955 (RodA) [WPP78376.1]
CE4
  SOI71_00660 (PuuE) [WPP77398.1]
CE4+GH153
  SOI71_13500 (PgaB) [WPP76353.1]
CE11
  SOI71_00770 (LpxC) [WPP77420.1]
CBM50
  SOI71_17565 [WPP77092.1]
  SOI71_14250 (LysM) [WPP76486.1]
  SOI71_05230 (NlpD) [WPP78239.1]